# Glycosylphosphatidylinositol (GPI)-anchor biosynthesis - Cucumis sativus (cucumber)
KEGG pathway csv00563
Organism: Cucumis sativus (cucumber) (Eukaryotes > Plants > Eudicots > Cucumber family)
The steps and any description are KEGG's general ones. This genome's genes are matched to them by orthology.
Class: Metabolism > Glycan biosynthesis and metabolism

[GPI-anchor biosynthesis, core oligosaccharide (module M00065, partly present)]
(1) 1-Phosphatidyl-D-myo-inositol => (GlcNAc)1 (Ino-P)1. UDP-N-acetyl-D-glucosamine + 1-Phosphatidyl-D-myo-inositol <=> UDP + G00143 (R05916, EC 2.4.1.198). Catalysed by phosphatidylinositol N-acetylglucosaminyltransferase subunit A: 101217614; phosphatidylinositol N-acetylglucosaminyltransferase subunit H: 101204797; phosphatidylinositol N-acetylglucosaminyltransferase subunit C: 101221254; phosphatidylinositol N-acetylglucosaminyltransferase subunit Q: 101216602; phosphatidylinositol N-acetylglucosaminyltransferase subunit P: 101204909; dolichol phosphate-mannose biosynthesis regulatory protein: 101208659.
(2) (GlcNAc)1 (Ino-P)1 => (GlcN)1 (Ino-P)1. G00143 + H2O <=> G00144 + Acetate (R05917, EC 3.5.1.89). Catalysed by N-acetylglucosaminylphosphatidylinositol deacetylase: 101217265.
(3) (GlcN)1 (Ino-P)1 => (GlcN)1 (Ino(acyl)-P)1. G00144 + Palmitoyl-CoA <=> G00145 + CoA (R05918, EC 2.3.-.-). Catalysed by glucosaminylphosphatidylinositol acyltransferase: 101206318.
(4) (GlcN)1 (Ino(acyl)-P)1 => (GlcN)1 (Ino(acyl)-P)1 (Man)1. Dolichyl phosphate D-mannose + G00145 <=> Dolichyl phosphate + G00146 (R05919, EC 2.4.1.-). Catalysed by GPI mannosyltransferase 1 subunit M: 101213770; GPI mannosyltransferase 1 subunit X: 105434416.
(5) (GlcN)1 (Ino(acyl)-P)1 (Man)1 <=> (GlcN)1 (Ino(acyl)-P)1 (Man)2. G00146 + Dolichyl phosphate D-mannose <=> G13128 + Dolichyl phosphate (R12350, EC 2.4.1.-). Catalysed by GPI mannosyltransferase 2: 101215474.
(6) (GlcN)1 (Ino(acyl)-P)1 (Man)2 <=> (GlcN)1 (Ino(acyl)-P)1 (Man)2 (EtN)1 (P)1. Reaction R12351. No gene is listed for this step.
(7) (GlcN)1 (Ino(acyl)-P)1 (Man)2 (EtN)1 (P)1 => (GlcN)1 (Ino(acyl)-P)1 (Man)3 (EtN)1 (P)1. Dolichyl phosphate D-mannose + G00148 <=> Dolichyl phosphate + G00149 (R05922, EC 2.4.1.-). Catalysed by GPI mannosyltransferase 3: 101211111.
(8) (GlcN)1 (Ino(acyl)-P)1 (Man)3 (EtN)1 (P)1 => (GlcN)1 (Ino(acyl)-P)1 (Man)3 (EtN)2 (P)2. Phosphatidylethanolamine + G00149 <=> 1,2-Diacyl-sn-glycerol + G13044 (R08107, EC 2.7.-.-). Catalysed by GPI ethanolamine phosphate transferase 2/3 subunit F: 101215904; GPI ethanolamine phosphate transferase 3 subunit O: 101216463.
(9) (GlcN)1 (Ino(acyl)-P)1 (Man)3 (EtN)2 (P)2 => (GlcN)1 (Ino(acyl)-P)1 (Man)3 (EtN)3 (P)3. Phosphatidylethanolamine + G13044 <=> 1,2-Diacyl-sn-glycerol + G13152 (R12702, EC 2.7.-.-). Catalysed by GPI ethanolamine phosphate transferase 2/3 subunit F: 101215904; ethanolamine phosphate transferase 2 subunit G: 101208644.

[GPI-anchor remodeling (module M00983, partly present)]
(1) C22970 => C22971. C22970 + H2O <=> C22971 + Hexadecanoic acid (R13398, EC 3.-.-.-). Catalysed by GPI inositol-deacylase: 101218278.
(2) C22971 => C22963. Reaction R13399. No gene is listed for this step.
(3) C22963 => C22964. C22963 + H2O <=> C22964 + Unsaturated fatty acid (R13394, EC 3.1.1.-). Catalysed by post-GPI attachment to proteins factor 3: 101218465, 101220983.
(4) C22964 => C22965. Reaction R13396. No gene is listed for this step.

[Further reactions]
  (GlcN)1 (Ino(acyl)-P)1 (Man)4 (EtN)1 (P)1 + Phosphatidylethanolamine => (GlcN)1 (Ino(acyl)-P)1 (Man)4 (EtN)2 (P)2. Phosphatidylethanolamine + G00140 <=> 1,2-Diacyl-sn-glycerol + G00141 (R05923, EC 2.7.-.-). Catalysed by GPI ethanolamine phosphate transferase 2/3 subunit F: 101215904; GPI ethanolamine phosphate transferase 3 subunit O: 101216463.
  (GlcN)1 (Ino(acyl)-P)1 (Man)4 (EtN)2 (P)2 + Phosphatidylethanolamine => (GlcN)1 (Ino(acyl)-P)1 (Man)4 (EtN)3 (P)3. Phosphatidylethanolamine + G00141 <=> 1,2-Diacyl-sn-glycerol + G00151 (R05924, EC 2.7.-.-). Catalysed by GPI ethanolamine phosphate transferase 2/3 subunit F: 101215904; ethanolamine phosphate transferase 2 subunit G: 101208644.
  C22972 => Hexadecanoic acid + C22966. C22972 + H2O <=> C22966 + Hexadecanoic acid (R12687, EC 3.-.-.-). Catalysed by GPI inositol-deacylase: 101218278.
  C22966 => C22967. C22966 + H2O <=> C22967 + Unsaturated fatty acid (R13395, EC 3.1.1.-). Catalysed by post-GPI attachment to proteins factor 3: 101218465, 101220983.
  Cerotoyl-CoA + C22967 => C22968. C22967 + Cerotoyl-CoA <=> C22968 + CoA (R13397). Catalysed by membrane-bound O-acyltransferase GUP1_2: 101222081.

[Other genes on the map]
  101221852: glycosylphosphatidylinositol anchor attachment 1 protein isoform X1 [K05289]
  101211756: GPI-anchor transamidase [K05290]
  101216305: GPI transamidase component PIG-S [K05291]
  101221913: GPI transamidase component PIG-T [K05292]
  101204133: phosphatidylinositol glycan anchor biosynthesis class U protein [K05293]
